One subsystem of Gut microbiome atlas model msp_0441, a genome-scale metabolic model of unclassified Roseburia (metagenomic species pangenome msp_0441): 21 reactions.
The model file names no subsystems; reactions are grouped by the subsystem or pathway that their identifiers have in BiGG, VMH, KEGG or MetaCyc, so a group may be only a fragment of its pathway.

1. UDPglucose 4-epimerase, EC 5.1.3.2
   UDP-glucose <-> UDP-galactose  (cytosol)

2. UDP-D-galactopyranose furanomutase, EC 5.4.99.9
   UDP-galactose <-> UDP-D-galacto-1,4-furanose  (cytosol)

3. UDPglucose:alpha-D-galactose-1-phosphate uridylyltransferase, EC 2.7.7.12
   UDP-glucose + D-Galactose 1-phosphate <-> UDP-galactose + Glucose-1-phosphate  (cytosol)

4. Galactosylglycerol galactohydrolase, EC 3.2.1.22
   H2O + Galactosylglycerol -> Glycerol + Galactose  (cytosol)

5. ATP:D-galactose 1-phosphotransferase, EC 2.7.1.6
   ATP + Galactose -> ADP + D-Galactose 1-phosphate  (cytosol)

6. D-Galactose:NAD+ 1-oxidoreductase, EC 1.1.1.21
   NADH + H+ + Galactose <-> NAD + Dulcose  (cytosol)

7. D-Galactose:NADP+ 1-oxidoreductase, EC 1.1.1.21
   NADPH + H+ + Galactose <-> NADP + Dulcose  (cytosol)

8. 1-alpha-D-Galactosyl-myo-inositol galactohydrolase, EC 3.2.1.22
   H2O + Galactinol -> Galactose + L-Inositol  (cytosol)

9. Epimelibiose galactohydrolase, EC 3.2.1.22
   H2O + Epimelibiose -> Galactose + D-Mannose  (cytosol)

10. Melibiitol galactohydrolase, EC 3.2.1.22
   H2O + Melibiitol -> Galactose + Sorbitol  (cytosol)

11. ATP:D-tagatose-6-phosphate 1-phosphotransferase, EC 2.7.1.11, 2.7.1.144, 2.7.1.145, 2.7.1.56
   ATP + D-Tagatose 6-phosphate -> ADP + D-Tagatose 1,6-biphosphate  (cytosol)

12. ITP:D-Tagatose 6-phosphate 1-phosphotransferase, EC 2.7.1.11
   ITP + D-Tagatose 6-phosphate <-> IDP + D-Tagatose 1,6-biphosphate  (cytosol)

13. CTP:D-Tagatose 6-phosphate 1-phosphotransferase, EC 2.7.1.11
   CTP + D-Tagatose 6-phosphate -> CDP + D-Tagatose 1,6-biphosphate  (cytosol)

14. UTP:D-Tagatose 6-phosphate 1-phosphotransferase, EC 2.7.1.11
   UTP + D-Tagatose 6-phosphate -> UDP + D-Tagatose 1,6-biphosphate  (cytosol)

15. a-galactosidase (stachyose), EC 3.2.1.22
   H2O + Stachyose -> Galactose + Melitose  (cytosol)

16. Raffinose galactohydrolase, EC 3.2.1.22
   H2O + Melitose -> Sucrose + Galactose  (cytosol)

17. alpha-D-Glucoside glucohydrolase, EC 3.2.1.20, 3.2.1.26, 3.2.1.48
   H2O + Sucrose -> D-Glucose + D-Fructose  (cytosol)

18. Raffinose fructohydrolase, EC 3.2.1.26
   H2O + Melitose -> D-Fructose + Melibiose  (cytosol)

19. alpha-D-Glucoside glucohydrolase, EC 3.2.1.20, 3.2.1.22
   H2O + Melibiose -> D-Glucose + Galactose  (cytosol)

20. Stachyose fructohydrolase, EC 3.2.1.26
   H2O + Stachyose -> D-Fructose + Manninotriose  (cytosol)

21. rxn03838, EC 3.2.1.22
   H2O + Manninotriose -> Galactose + Melibiose  (cytosol)

Subsystem: Galactose metabolism